Endometrial cancer - Macrotis lagotis (bilby)
KEGG pathway mlao05213
Organism: Macrotis lagotis (bilby) (Eukaryotes > Animals > Mammals > other Metatheria)
Projected from a reference pathway through KEGG orthologs, so not all of it need apply to this organism.
Only part of this genome's gene assignments is listed here.
Class: Human Diseases > Cancer: specific types

[Interactions and regulation (reference wiring, genes placed by orthology)]
PTEN has lost its interaction with Phosphatidylinositol-3,4,5-trisphosphate.
EGF activates EGFR.
EGFR activates PIK3CA group (PIK3CA, PIK3CB, PIK3CD, PIK3R1, PIK3R2, PIK3R3) and GRB2.
GRB2 activates SOS1/SOS2.
SOS1/SOS2 activates HRAS/KRAS/NRAS.
HRAS/KRAS/NRAS activates BRAF/RAF1/ARAF.
BRAF/RAF1/ARAF activates MAP2K1/MAP2K2/141522752 [MAP2K1] by phosphorylation.
MAP2K1/MAP2K2/141522752 [MAP2K1] activates MAPK3/MAPK1 by phosphorylation.
MAPK3/MAPK1 activates ELK1 by phosphorylation.
PIK3CA group is linked to PDPK1 and ILK via Phosphatidylinositol-3,4,5-trisphosphate.
ILK activates AKT1/AKT2/AKT3 by phosphorylation.
AKT1/AKT2/AKT3 inhibits CASP9, BAD and FOXO3 by phosphorylation.
PDPK1 activates AKT1/AKT2/AKT3 by phosphorylation.
KRAS activates BRAF/RAF1/ARAF.
The complex of AXIN1/AXIN2 + GSK3B + APC/APC2 has lost its interaction with CTNNB1.
CTNNB1 activates TCF7/TCF7L2/LEF1.
TCF7/TCF7L2/LEF1 induces expression of MYC and CCND1.
TP53 has lost its interaction with CDKN1A, GADD45G/GADD45B/GADD45A, BAX, BAK1, DDB2 and POLK.

[Genes]
PIK3CA (141490744): phosphatidylinositol-4,5-bisphosphate 3-kinase catalytic subunit alpha/beta/delta [K00922; EC 2.7.1.153]
PIK3CB (141507321): phosphatidylinositol-4,5-bisphosphate 3-kinase catalytic subunit alpha/beta/delta [K00922; EC 2.7.1.153]
PIK3CD (141509177): phosphatidylinositol-4,5-bisphosphate 3-kinase catalytic subunit alpha/beta/delta [K00922; EC 2.7.1.153]
PTEN (141520605): phosphatidylinositol-3,4,5-trisphosphate 3-phosphatase and dual-specificity protein phosphatase PTEN [K01110; EC 3.1.3.16, 3.1.3.48, 3.1.3.67]
APC (141497764): adenomatosis polyposis coli protein [K02085]
APC2 (141500966): adenomatosis polyposis coli protein [K02085]
CTNNB1 (141494556): catenin beta 1 [K02105]
AXIN1 (141495552): axin 1 [K02157]
BAD (141518845): Bcl-2-antagonist of cell death [K02158]
BAX (141509889): apoptosis regulator BAX [K02159]
TCF7 (141506624): transcription factor 7 [K02620]
PIK3R1 (141498262): phosphoinositide-3-kinase regulatory subunit alpha/beta/delta [K02649]
PIK3R2 (141501125): phosphoinositide-3-kinase regulatory subunit alpha/beta/delta [K02649]
PIK3R3 (141512534): phosphoinositide-3-kinase regulatory subunit alpha/beta/delta [K02649]
HRAS (141518566): GTPase HRas [K02833]
GSK3B (141507171): glycogen synthase kinase 3 beta [K03083; EC 2.7.11.26]
SOS1 (141500800): son of sevenless [K03099]
SOS2 (141506565): son of sevenless [K03099]
POLK (141502213): DNA polymerase kappa [K03511; EC 2.7.7.7]
EGF (141517562): epidermal growth factor [K04357]
EGFR (141496130): epidermal growth factor receptor [K04361; EC 2.7.10.1]
GRB2 (141514095): growth factor receptor-bound protein 2 [K04364]
BRAF (141492855): B-Raf proto-oncogene serine/threonine-protein kinase [K04365; EC 2.7.11.1]
RAF1 (141496234): RAF proto-oncogene serine/threonine-protein kinase [K04366; EC 2.7.11.1]
MAP2K1 (141521659): mitogen-activated protein kinase kinase 1 [K04368; EC 2.7.12.2]
141522752: mitogen-activated protein kinase kinase 1 [K04368; EC 2.7.12.2]
MAP2K2 (141500645): mitogen-activated protein kinase kinase 2 [K04369; EC 2.7.12.2]
MAPK3 (141495705): mitogen-activated protein kinase 1/3 [K04371; EC 2.7.11.24]
MAPK1 (141502056): mitogen-activated protein kinase 1/3 [K04371; EC 2.7.11.24]
ELK1 (141497840): ETS domain-containing protein Elk-1 [K04375]
MYC (141498733): Myc proto-oncogene protein [K04377]
AXIN2 (141514173): axin 2 [K04385]
CASP9 (141509111): caspase 9 [K04399; EC 3.4.22.62]
GADD45G (141500401): growth arrest and DNA-damage-inducible protein [K04402]
GADD45B (141500982): growth arrest and DNA-damage-inducible protein [K04402]
GADD45A (141512352): growth arrest and DNA-damage-inducible protein [K04402]
TP53 (141514581): tumor protein p53 [K04451]
AKT1 (141506437): RAC serine/threonine-protein kinase [K04456; EC 2.7.11.1]
AKT2 (141509479): RAC serine/threonine-protein kinase [K04456; EC 2.7.11.1]
AKT3 (141513246): RAC serine/threonine-protein kinase [K04456; EC 2.7.11.1]
TCF7L2 (141521273): transcription factor 7-like 2 [K04491]
LEF1 (141517576): lymphoid enhancer-binding factor 1 [K04492]
CCND1 (141518657): G1/S-specific cyclin-D1 [K04503]
ERBB2 (141513829): receptor tyrosine-protein kinase erbB-2 [K05083; EC 2.7.10.1]
CDH1 (141497797): cadherin 1, type 1, E-cadherin [K05689]
CTNNA2 (141495083): catenin alpha [K05691]
ILK (141508658): integrin-linked kinase [K06272; EC 2.7.11.1]
PDPK1 (141495533): 3-phosphoinositide dependent protein kinase-1 [K06276; EC 2.7.11.1]
CDKN1A (141523321): cyclin-dependent kinase inhibitor 1A [K06625]
KRAS (141493218): GTPase KRas [K07827]
NRAS (141488434): GTPase NRas [K07828]
MLH1 (141496602): DNA mismatch repair protein MLH1 [K08734]
ARAF (141497907): A-Raf proto-oncogene serine/threonine-protein kinase [K08845; EC 2.7.11.1]
FOXO3 (141487772): forkhead box protein O3 [K09408]
DDB2 (141518514): DNA damage-binding protein 2 [K10140]
BAK1 (141523391): Bcl-2 homologous antagonist/killer [K14021]
